9925 (GEMsforTrophicLevels), a genome-scale metabolic model of Capra hircus: subsystems with one or two reactions

Fatty acid desaturation (odd-chain)
1. Stearoyl Coenzyme A 9-Desaturase, EC 1.14.19.1
   H+ + heptadecanoyl-CoA + NADPH + O2 => (10Z)-heptadecenoyl-CoA + 2 H2O + NADP+  (cytosol)
   Genes: SCD5 or SCD
2. Stearoyl Coenzyme A 9-Desaturase, EC 1.14.19.1
   H+ + heptadecanoyl-CoA + NADPH + O2 => 9-heptadecenoyl-CoA + 2 H2O + NADP+  (cytosol)
   Genes: SCD5 or SCD

Beta oxidation of odd-chain fatty acids (peroxisomal)
1. HMR 3056
   10 CoA + 10 H2O + 10 NAD+ + 10 O2 + tricosanoyl-CoA => 10 acetyl-CoA + 10 H+ + 10 H2O2 + 10 NADH + propanoyl-CoA  (peroxisome)
   Evidence: PMID 16756494

Alkaloids biosynthesis
1. Ecgonine Isomerase, Endoplasmatic Reticulum, EC 5.1.-.-
   ecgonine <=> Pseudoecgonine  (endoplasmic reticulum)
   Evidence: PMID 8572717
2. Pseudoecgonine Coenzyme A Transferase, Endoplasmatic Reticulum
   ATP + CoA + H+ + Pseudoecgonine => AMP + PPi + Pseudoecgonyl Coenzyme A  (endoplasmic reticulum)
   Evidence: PMID 8572717

Vitamin C metabolism
1. D-Glucuronolactone:NAD+ Oxidoreductase, Mitochondrial, EC 1.5.1.12
   2 H2O + NAD+ + D-glucurono-6,3-lactone => 3 H+ + NADH + D-glucarate  (mitochondria)
   Genes: ALDH4A1 or ALDH2
   Evidence: PMID 3779687
2. RE2898C, EC 1.1.1.188
   monodehydroascorbate => dehydroascorbic acid + H+  (cytosol)
   Evidence: PMID 11160563

Heme degradation
1. Heme Oxygenase 1, EC 1.14.99.3
   5 H+ + heme + 3 NADPH + 3 O2 => biliverdin + CO + Fe2+ + 3 H2O + 3 NADP+  (cytosol)
   Genes: HMOX1 or HMOX2
   Evidence: PMID 16356137
2. UDP-Glucuronosyltransferase 1-10 Precursor, Cytosol
   bilirubin + UDP-glucuronate <=> bilirubin-monoglucuronoside + UDP  (cytosol)
   Evidence: PMID 21749716

Urea cycle
1. Carbon-Dioxide:Ammonia Ligase (ADP-Forming, Carbamate-Phosphorylating), EC 6.3.4.16
   2 ATP + CO2 + H2O + NH4+ => 2 ADP + carbamoyl-phosphate + 3 H+ + Pi  (mitochondria)
   Genes: CPS1
   Evidence: PMID 15897806, 175068, 2893372, 3886433, 4347313, 7248316
2. RE0691, EC 2.6.1.82
   4-aminobutanal <=> 1-pyrroline + H2O  (cytosol)
   Evidence: PMID 10047787, 7040832

Vitamin B2 metabolism
1. FAD Diphosphatase, EC 3.6.1.18, 3.6.1.9
   FAD + H2O => AMP + 2 H+ + FMN  (extracellular)
   Genes: ENPP1
2. Ferroxidase, EC 1.16.3.1
   4 Fe2+ + 4 H+ + O2 => 4 Fe3+ + 2 H2O  (cytosol)
   Genes: LOC102181017

CoA catabolism
1. Lysosomal Acid Phosphorylase (CoA)
   H2O + CoA => Pi + dephospho-CoA  (extracellular)

Triacylglycerol synthesis
1. Acyl-DHAP Reductase, EC 1.1.1.101
   acylglycerone-phosphate + H+ + NADPH => NADP+ + Lysophosphatidic Acid  (peroxisome)
   Evidence: PMID 23026158, 15376627

Hippurate metabolism
1. Benzoyl Coenzyme A Formation
   ATP + CoA + benzoate => AMP + PPi + Benzoyl Coenzyme A  (mitochondria)
   Evidence: PMID 20849615, 23342949
2. Hippurate (Benzoylglycinate) Formation
   glycine + Benzoyl Coenzyme A => CoA + H+ + hippurate  (mitochondria)
   Evidence: PMID 20849615, 23342949

Porphyrin and chlorophyll metabolism
1. S-adenosyl-L-methionine:uroporphyrin-III C-methyltransferase, EC 2.1.1.107
   2 SAM + uroporphyrinogen III <=> 2 SAH + Precorrin 2  (cytosol)

Caffeine metabolism
1. R07981, EC 1.7.3.3
   2 H2O + O2 + 1,3,7-Trimethyluric acid <=> CO2 + H2O2 + 3,6,8-Trimethylallantoin  (cytosol)

Monobactam biosynthesis
1. L-aspartate-4-semialdehyde hydro-lyase [adding pyruvate and cyclizing; (2S,4S)-4-hydroxy-2,3,4,5-tetrahydrodipicolinate-forming], EC 4.3.3.7
   pyruvate + L-Aspartate 4-semialdehyde <=> H2O + (2S,4S)-4-Hydroxy-2,3,4,5-tetrahydrodipicolinate  (cytosol)

Lysine biosynthesis
1. L-aspartate-4-semialdehyde hydro-lyase [adding pyruvate and cyclizing; (2S,4S)-4-hydroxy-2,3,4,5-tetrahydrodipicolinate-forming], EC 4.3.3.7
   pyruvate + L-Aspartate 4-semialdehyde <=> H2O + (2S,4S)-4-Hydroxy-2,3,4,5-tetrahydrodipicolinate  (cytosol)

Glycosaminoglycan degradation
1. R10831, EC 3.2.1.52
   H2O + G00711 <=> N-acetylglucosamine + G10008  (cytosol)